# Nucleotide excision repair - Roseovarius pelagicus
KEGG pathway rpel03420
Organism: Roseovarius pelagicus (Prokaryotes > Bacteria > Alphaproteobacteria > Roseovarius)
Derived from the reference map by orthology, which does not show that the pathway is active here.
Class: Genetic Information Processing > Replication and repair

[Genes]
  mfd (N7U68_04135): transcription-repair coupling factor [K03723; EC 5.6.2.4]
  uvrA (N7U68_02025): excinuclease ABC subunit UvrA [K03701]
  uvrB (N7U68_13345): excinuclease ABC subunit UvrB [K03702]
  uvrC (N7U68_15190): excinuclease ABC subunit UvrC [K03703]
  N7U68_01495: UvrD-helicase domain-containing protein [K03657; EC 5.6.2.4]
  polA (N7U68_10205): DNA polymerase I [K02335; EC 2.7.7.7]
